o-diquinones biosynthesis

Organism: Malus domestica
Source: MdomesticaCyc enzyme list, placed on PMN pathways by enzyme name (computationally predicted pathway/genome database)

Steps:
1. 2 catechol + dioxygen => 2 H2O + 2 1,2-benzoquinone (EC 1.10.3.1; CATECHOL-OXIDASE-RXN)
   enzyme: catechol oxidase, encoded by MD05G1318900, MD05G1319100, MD05G1319300, MD05G1319400, MD05G1319500, MD05G1319800, MD05G1320100, MD05G1320200, MD05G1320500, MD05G1320800, MD10G1298200, MD10G1298300, MD10G1298400, MD10G1298500, MD10G1298700, MD10G1299100, MD10G1299300, MD10G1299400

Genes (18): MD05G1318900, MD05G1319100, MD05G1319300, MD05G1319400, MD05G1319500, MD05G1319800, MD05G1320100, MD05G1320200, MD05G1320500, MD05G1320800, MD10G1298200, MD10G1298300, MD10G1298400, MD10G1298500, MD10G1298700, MD10G1299100, MD10G1299300, MD10G1299400

Identifier: PWY-6752
Synonyms: biosynthesis of o-diquinones; fruit browning
Pathway class: Aromatic Compound Biosynthesis
Expected taxonomic range: Embryophyta
Expected taxonomic range: Embryophyta
References: PMID 20039636, 7948897, 15826049, 7678763, 8098228

Summary (from the reference record of this pathway):
One of the reasons for fruit browning is the catalytic oxidation of phenolic substrates by polyphenoloxidase (PPO). Polyphenol oxidases catalyze two distinct reactions: the hydroxylation of monophenols to o-diphenols (EC 1.14.18.1), and the dehydrogenation of o-dihydroxyphenols to o-quinones (EC 1.10.3.1). The products of the latter reaction are strong electrophiles that autoxidize, forming melanin, and are also capable of covalently modifying and crosslinking a variety of cellular nucleophiles. The formation of quinone adducts, usually brown or black, is the primary effect of PPO on fruit browning [PMID 7678763]. Some PPO endogenous substrates that have been identified in the pericarp tissues include flavan-3-ols and their dimers in lychee and longan, proanthocyanidins, (+)-catechin, and phlorizin in apple, dopamine in banana, and (-)-epicatechin and proanthocyanidin A2 in rambutan [PMID 20722899]. This pathway shows the biosynthesis of a typical o-diquinone, 1,2-benzoquinone, by the action of catechol oxidases in potato tubers [PMID 7678763] and fruits of tomato plants [PMID 8098228]. In tomato the PPOs belong to a gene family of seven members. They fall into three structural classes and all are located on chromosome 8. The PPOs encode copper-binding sites typical of bacterial and fungal PPOs [PMID 8098228]. Understanding this pathway is crucial to finding ways of delaying or preventing browning, as pericarp browning of fruits has serious commercial implications for storage and transport
